Organism: Colletotrichum simmondsii. Proteins placed by automatic annotation (unreviewed entries).

Member: gluconokinase (EC 2.7.1.12). Genes: CSIM01_05740 (A0A135S8R4), CSIM01_09823 (A0A135SPN0), CSIM01_04365 (A0A135T7D3)
  D-gluconate + ATP = 6-phospho-D-gluconate + ADP + H(+) [RHEA:19433]

Pathway: D-gluconate degradation (carbohydrate acid metabolism) in Colletotrichum simmondsii.
